Glyoxylate cycle in Aspergillus bertholletiae

Class: Carbohydrate metabolism. Proteins placed by automatic annotation (unreviewed entries).

Sub-pathway: (S)-malate from isocitrate
Step 2 of 2: malate synthase (EC 2.3.3.9). Genes: BDV26DRAFT_259634 (A0A5N7BCC0)
  glyoxylate + acetyl-CoA + H2O = (S)-malate + CoA + H(+) [RHEA:18181]
